One subsystem of EMBL GEMs Saccharomonospora paurometabolica YIM 90007, a genome-scale metabolic model of Saccharomonospora paurometabolica YIM 90007: 74 reactions and 54 genes.
The model file names no subsystems; reactions are grouped by the subsystem or pathway that their identifiers have in BiGG, VMH, KEGG or MetaCyc, so a group may be only a fragment of its pathway.

1. 2 Phosphoglycolate transport inout via proton symport
   H+ [extracellular space] + 2-Phosphoglycolate [extracellular space] ⇌ 2-Phosphoglycolate [cytosol] + H+ [cytosol]

2. L arabinitol transport via passive diffusion
   L Arabinitol [extracellular space] ⇌ L Arabinitol [cytosol]

3. ACYSBMNt
   Acetyl-cystine-bimane [cytosol] ⇌ Acetyl-cystine-bimane [extracellular space]

4. Agmatine/putrescine antiporter (periplasm)
   Putrescine [cytosol] + Agmatine [periplasm] ⇌ Agmatine [cytosol] + Putrescine [periplasm]

5. L asparagine reversible transport via proton symport
   L-Asparagine [extracellular space] + H+ [extracellular space] ⇌ L-Asparagine [cytosol] + H+ [cytosol]

6. BMNt
   Bimane [cytosol] ⇌ Bimane [extracellular space]

7. Butanesulfonate transport via ABC system
   ATP [cytosol] + H2O [cytosol] + Butanesulfonate [extracellular space] → ADP [cytosol] + H+ [cytosol] + Phosphate [cytosol] + Butanesulfonate [cytosol]
   Genes: WP_007024462.1 and WP_007024789.1 and WP_007026159.1

8. Oligo-cellulose (6) transport via ABC system
   ATP [cytosol] + H2O [cytosol] + Cellulose (n=6 repeating units) [extracellular space] → ADP [cytosol] + H+ [cytosol] + Phosphate [cytosol] + Cellulose (n=6 repeating units) [cytosol]

9. Chloride transport via proton antiport (2:1) (periplasm)
   H+ [cytosol] + 2 Chloride [extracellular space] ⇌ 2 Chloride [cytosol] + H+ [extracellular space]

10. Cobalt (Co+2) transport via diffusion (extracellular to cytoplasm)
   Co2+ [cytosol] ⇌ Co2+ [extracellular space]
   Genes: WP_007025442.1

11. Diacetyl transport out via proton antiport
   H+ [extracellular space] + Diacetyl [cytosol] → H+ [cytosol] + Diacetyl [extracellular space]

12. D-alanine transport via proton symport
   D-Alanine [extracellular space] + H+ [extracellular space] ⇌ D-Alanine [cytosol] + H+ [cytosol]
   Genes: WP_007024067.1 or WP_007026303.1

13. Dodecanoate transport via proton symport
   Dodecanoate (n-C12:0) [periplasm] + H+ [periplasm] → Dodecanoate (n-C12:0) [cytosol] + H+ [cytosol]
   Genes: WP_007025382.1

14. Dihydroxyacetone transport via facilitated diffusion
   Dihydroxyacetone [extracellular space] ⇌ Dihydroxyacetone [cytosol]

15. D-serine transport via proton symport
   H+ [extracellular space] + D-Serine [extracellular space] ⇌ H+ [cytosol] + D-Serine [cytosol]
   Genes: WP_007024067.1

16. Ethanesulfonate transport via ABC system
   ATP [cytosol] + H2O [cytosol] + Ethanesulfonate [extracellular space] → ADP [cytosol] + H+ [cytosol] + Phosphate [cytosol] + Ethanesulfonate [cytosol]
   Genes: WP_007024462.1 and WP_007024789.1 and WP_007026159.1

17. Iron (II) transport via ABC system
   ATP [cytosol] + H2O [cytosol] + Fe2+ [extracellular space] → ADP [cytosol] + Fe2+ [cytosol] + H+ [cytosol] + Phosphate [cytosol]
   Genes: WP_007025921.1 or (WP_007026620.1 and WP_007027061.1)

18. Iron (III) transport via ABC system, EC 3.6.3.30
   ATP [cytosol] + H2O [cytosol] + Fe3+ [extracellular space] → ADP [cytosol] + Fe3+ [cytosol] + H+ [cytosol] + Phosphate [cytosol]
   Genes: WP_007026620.1 and WP_007027061.1

19. D-galactose transport via ABC system, EC 3.6.3.17
   ATP [cytosol] + H2O [cytosol] + D-Galactose [extracellular space] → ADP [cytosol] + D-Galactose [cytosol] + H+ [cytosol] + Phosphate [cytosol]
   Genes: WP_007025182.1 and WP_007025183.1 and WP_051442454.1

20. D-galacturonate transport via proton symport, reversible
   D-Galacturonate [extracellular space] + H+ [extracellular space] ⇌ D-Galacturonate [cytosol] + H+ [cytosol]
   Genes: WP_007026202.1

21. D-glucose transport via ABC system, EC 3.6.3.17
   ATP [cytosol] + H2O [cytosol] + D-Glucose [extracellular space] → ADP [cytosol] + D-Glucose [cytosol] + H+ [cytosol] + Phosphate [cytosol]
   Genes: (WP_007025182.1 and WP_007025183.1 and WP_051442454.1) or (WP_007025501.1 and WP_007025502.1 and WP_007025503.1)

22. D gluconate transport via proton symport
   H+ [extracellular space] + D Gluconate [extracellular space] → H+ [cytosol] + D Gluconate [cytosol]
   Genes: WP_007026945.1

23. D-gluconate transport via proton symport, reversible
   D-Gluconate [extracellular space] + H+ [extracellular space] ⇌ D-Gluconate [cytosol] + H+ [cytosol]
   Genes: WP_007026945.1

24. D-glucuronate transport via proton symport, reversible
   D-Glucuronate [extracellular space] + H+ [extracellular space] ⇌ D-Glucuronate [cytosol] + H+ [cytosol]
   Genes: WP_007026202.1

25. L-glutamine transport via ABC system, EC 3.6.3.21
   ATP [cytosol] + H2O [cytosol] + L-Glutamine [extracellular space] → ADP [cytosol] + L-Glutamine [cytosol] + H+ [cytosol] + Phosphate [cytosol]
   Genes: WP_007024177.1 and WP_007024180.1 and WP_007025744.1 and WP_007027221.1

26. L-glutamate transport via ABC system, EC 3.6.3.21
   ATP [cytosol] + H2O [cytosol] + L-Glutamate [extracellular space] → ADP [cytosol] + L-Glutamate [cytosol] + H+ [cytosol] + Phosphate [cytosol]
   Genes: WP_007025743.1 and WP_007025744.1

27. Glucan transport via ATP transporter
   ATP [cytosol] + H2O [cytosol] + Beta-1,3/1,4-glucan (Barley, n=6, Glc beta1->3,4 Glc) [extracellular space] → ADP [cytosol] + H+ [cytosol] + Phosphate [cytosol] + Beta-1,3/1,4-glucan (Barley, n=6, Glc beta1->3,4 Glc) [cytosol]

28. Glucan transport via ATP transporter
   ATP [cytosol] + H2O [cytosol] + Beta-1,3/1,4-glucan (Barley, n=4, Glc beta1->3,4 Glc) [extracellular space] → ADP [cytosol] + H+ [cytosol] + Phosphate [cytosol] + Beta-1,3/1,4-glucan (Barley, n=4, Glc beta1->3,4 Glc) [cytosol]

29. Glycine betaine transport via proton symport, reversible
   Glycine betaine [extracellular space] + H+ [extracellular space] ⇌ Glycine betaine [cytosol] + H+ [cytosol]
   Genes: WP_007026118.1 or WP_007027129.1

30. Glycogen transport in
   Glycogen [extracellular space] → Glycogen [cytosol]

31. Hexanesulfonate transport via ABC system
   ATP [cytosol] + H2O [cytosol] + Hexanesulfonate [extracellular space] → ADP [cytosol] + H+ [cytosol] + Phosphate [cytosol] + Hexanesulfonate [cytosol]
   Genes: WP_007024462.1 and WP_007024789.1 and WP_007026159.1

32. Inositol transport in via proton symport
   H+ [extracellular space] + Myo-Inositol [extracellular space] ⇌ H+ [cytosol] + Myo-Inositol [cytosol]

33. Isethionate transport via ABC system
   ATP [cytosol] + H2O [cytosol] + Isethionate [extracellular space] → ADP [cytosol] + H+ [cytosol] + Phosphate [cytosol] + Isethionate [cytosol]
   Genes: WP_007024462.1 and WP_007024789.1 and WP_007026159.1

34. L-leucine transport in via sodium symport
   L-Leucine [periplasm] + Sodium [periplasm] ⇌ L-Leucine [cytosol] + Sodium [cytosol]

35. L LACt3
   L-Lactate [cytosol] + H+ [extracellular space] → H+ [cytosol] + L-Lactate [extracellular space]
   Genes: WP_007027236.1

36. Laminoribiose transport via ABC-transporter
   ATP [cytosol] + H2O [cytosol] + Laminaribiose [extracellular space] → ADP [cytosol] + H+ [cytosol] + Phosphate [cytosol] + Laminaribiose [cytosol]
   Genes: WP_007025182.1 and WP_007025183.1 and WP_051442454.1

37. L lysine transport out via proton antiport reversible
   L-Lysine [cytosol] + H+ [extracellular space] → H+ [cytosol] + L-Lysine [extracellular space]
   Genes: WP_007023566.1

38. D malate transport in via proton symport
   H+ [extracellular space] + D-Malate [extracellular space] → H+ [cytosol] + D-Malate [cytosol]

39. Maltose transport via ABC system, EC 3.6.3.19
   ATP [cytosol] + H2O [cytosol] + Maltose [extracellular space] → ADP [cytosol] + H+ [cytosol] + Maltose [cytosol] + Phosphate [cytosol]
   Genes: (WP_007025182.1 and WP_007025183.1 and WP_051442454.1) or (WP_007025501.1 and WP_007025502.1 and WP_007025503.1)

40. MALTHPabc
   ATP [cytosol] + H2O [cytosol] + Maltoheptaose [extracellular space] → ADP [cytosol] + H+ [cytosol] + Maltoheptaose [cytosol] + Phosphate [cytosol]
   Genes: WP_007025501.1 and WP_007025502.1 and WP_007025503.1

41. Maltotriose transport via ABC system, EC 3.6.3
   ATP [cytosol] + H2O [cytosol] + Maltotriose [extracellular space] → ADP [cytosol] + H+ [cytosol] + Maltotriose [cytosol] + Phosphate [cytosol]
   Genes: WP_007025182.1 and WP_007025183.1 and WP_051442454.1

42. Melibiose transport via ABC system (import)
   ATP [cytosol] + H2O [cytosol] + Melibiose [extracellular space] → ADP [cytosol] + H+ [cytosol] + Melibiose [cytosol] + Phosphate [cytosol]
   Genes: WP_007025182.1 and WP_007025183.1 and WP_051442454.1

43. Magnesium transport in/out via permease (no H+)
   Magnesium [extracellular space] → Magnesium [cytosol]
   Genes: WP_007023851.1 or WP_007025442.1 or WP_084258336.1

44. Manganese transport via ABC system, EC 3.6.3.35
   ATP [cytosol] + H2O [cytosol] + Mn2+ [extracellular space] → ADP [cytosol] + H+ [cytosol] + Mn2+ [cytosol] + Phosphate [cytosol]
   Genes: WP_007025154.1 and WP_007025155.1 and WP_007025156.1 and WP_007026089.1

45. Manganese transport in via proton symport
   H+ [extracellular space] + Mn2+ [extracellular space] → H+ [cytosol] + Mn2+ [cytosol]
   Genes: WP_028662719.1

46. Methanesulfonate transport via ABC system
   ATP [cytosol] + H2O [cytosol] + Methanesulfonate [extracellular space] → ADP [cytosol] + H+ [cytosol] + Methanesulfonate [cytosol] + Phosphate [cytosol]
   Genes: WP_007024462.1 and WP_007024789.1 and WP_007026159.1

47. Nitrate transport in via nitrite antiport
   Nitrite [cytosol] + Nitrate [extracellular space] → Nitrate [cytosol] + Nitrite [extracellular space]
   Genes: WP_084258257.1

48. O-antigen unit (O5) translocase
   H+ [periplasm] + Undecaprenyl diphosphate galactose-rhamnose-mannose-abequose-acetyl [cytosol] → H+ [cytosol] + Undecaprenyl diphosphate galactose-rhamnose-mannose-abequose-acetyl [periplasm]

49. O-antigen unit (O5) translocase
   Undecaprenyl diphosphate galactose-rhamnose-mannose-abequose-acetyl [periplasm] → Undecaprenyl diphosphate galactose-rhamnose-mannose-abequose-acetyl [extracellular space]

50. PACt2r
   H+ [extracellular space] + Phenylacetic acid [extracellular space] ⇌ H+ [cytosol] + Phenylacetic acid [cytosol]

51. Pdima translocase
   Phthiocerol dimycocerosate A (Mtb) [cytosol] → Phthiocerol dimycocerosate A (Mtb) [extracellular space]
   Genes: WP_007025026.1

52. Phosphate transport via ABC system, EC 3.6.3.27
   ATP [cytosol] + H2O [cytosol] + Phosphate [extracellular space] → ADP [cytosol] + H+ [cytosol] + 2 Phosphate [cytosol]
   Genes: WP_007026078.1

53. D-ribose transport via ABC system, EC 3.6.3.17
   ATP [cytosol] + H2O [cytosol] + D-Ribose [extracellular space] → ADP [cytosol] + H+ [cytosol] + Phosphate [cytosol] + D-Ribose [cytosol]
   Genes: WP_007025501.1 and WP_007025502.1 and WP_007025503.1

54. L-serine transport via ABC system (periplasm)
   ATP [cytosol] + H2O [cytosol] + L-Serine [periplasm] → ADP [cytosol] + H+ [cytosol] + Phosphate [cytosol] + L-Serine [cytosol]
   Genes: WP_007024634.1 and WP_007024635.1 and WP_007024636.1 and WP_007024637.1 and WP_007024638.1

55. SKMt2
   H+ [extracellular space] + Shikimate [extracellular space] ⇌ H+ [cytosol] + Shikimate [cytosol]
   Genes: WP_007026668.1

56. Sulfate transport in via proton symport
   H+ [extracellular space] + Sulfate [extracellular space] → H+ [cytosol] + Sulfate [cytosol]
   Genes: WP_028662179.1

57. Sulfur diffusion
   Sulfur [extracellular space] ⇌ Sulfur [cytosol]
   Genes: none (spontaneous)

58. Sulfoacetate transport via ABC system
   ATP [cytosol] + H2O [cytosol] + Sulfoacetate [extracellular space] → ADP [cytosol] + H+ [cytosol] + Phosphate [cytosol] + Sulfoacetate [cytosol]
   Genes: WP_007024462.1 and WP_007024789.1 and WP_007026159.1

59. Tartrate/succinate antiporter
   Succinate [cytosol] + L-tartrate [extracellular space] ⇌ L-tartrate [cytosol] + Succinate [extracellular space]

60. Taurine transport via ABC system, EC 3.6.3.36
   ATP [cytosol] + H2O [cytosol] + Taurine [extracellular space] → ADP [cytosol] + H+ [cytosol] + Phosphate [cytosol] + Taurine [cytosol]
   Genes: (WP_007024462.1 and WP_007024789.1 and WP_007026159.1) or (WP_007024462.1 and WP_007025873.1 and WP_007025874.1)

61. L threonine reversible transport via proton symport
   H+ [extracellular space] + L-Threonine [extracellular space] ⇌ H+ [cytosol] + L-Threonine [cytosol]
   Genes: WP_007023087.1

62. Trehalose  transport via ABC system
   ATP [cytosol] + H2O [cytosol] + Trehalose [extracellular space] → ADP [cytosol] + H+ [cytosol] + Phosphate [cytosol] + Trehalose [cytosol]
   Genes: WP_007025501.1 and WP_007025502.1 and WP_007025503.1

63. Tetradecanoate transport via proton symport
   H+ [periplasm] + Tetradecanoate (n-C14:0) [periplasm] → H+ [cytosol] + Tetradecanoate (n-C14:0) [cytosol]
   Genes: WP_007025382.1

64. L tyrosine reversible transport via proton symport
   H+ [extracellular space] + L-Tyrosine [extracellular space] ⇌ H+ [cytosol] + L-Tyrosine [cytosol]

65. Xanthine transport in via proton symport
   H+ [extracellular space] + Xanthine [extracellular space] → H+ [cytosol] + Xanthine [cytosol]
   Genes: WP_007025803.1

66. Xylotriose ABC transport
   ATP [cytosol] + H2O [cytosol] + Xylotriose [extracellular space] → ADP [cytosol] + H+ [cytosol] + Phosphate [cytosol] + Xylotriose [cytosol]

67. D-xylose transport via ABC system
   ATP [cytosol] + H2O [cytosol] + D-Xylose [extracellular space] → ADP [cytosol] + H+ [cytosol] + Phosphate [cytosol] + D-Xylose [cytosol]
   Genes: (WP_007024362.1 and WP_007025064.1 and WP_007025066.1) or (WP_007025501.1 and WP_007025502.1 and WP_007025503.1)

68. Oligo-xylan ABC transport
   ATP [cytosol] + H2O [cytosol] + Xylan (4 backbone units, 1 glcur side chain) [extracellular space] → ADP [cytosol] + H+ [cytosol] + Phosphate [cytosol] + Xylan (4 backbone units, 1 glcur side chain) [cytosol]

69. Xylobiose ABC transport
   ATP [cytosol] + H2O [cytosol] + Xylobiose [extracellular space] → ADP [cytosol] + H+ [cytosol] + Phosphate [cytosol] + Xylobiose [cytosol]

70. D-xylose transport in via proton symport
   H+ [extracellular space] + D-Xylose [extracellular space] → H+ [cytosol] + D-Xylose [cytosol]
   Genes: WP_084258381.1

71. Citrate transport in via Zn complex
   Citrate [extracellular space] + H+ [extracellular space] + Zinc [extracellular space] → Citrate [cytosol] + H+ [cytosol] + Zinc [cytosol]

72. Zinc transport out via antiport
   Zinc [cytosol] + H+ [extracellular space] + Potassium [extracellular space] → H+ [cytosol] + Potassium [cytosol] + Zinc [extracellular space]
   Genes: WP_007023399.1

73. Copper transport via ABC system, EC 3.6.3.4
   ATP [cytosol] + H2O [cytosol] + Cu2+ [extracellular space] → ADP [cytosol] + Cu2+ [cytosol] + H+ [cytosol] + Phosphate [cytosol]
   Genes: WP_007023852.1

74. Copper export via ATPase, EC 3.6.3.4
   ATP [cytosol] + Cu2+ [cytosol] + H2O [cytosol] → ADP [cytosol] + H+ [cytosol] + Phosphate [cytosol] + Cu2+ [extracellular space]
   Genes: WP_007023852.1

Subsystem: Transport